Organism: Physcomitrium patens
Source: MapMan bin assignment (MapMan store resource 542)

Genes assigned to this bin (1):
- pp3c7_8860v3.1

MapMan bin: Protein translocation > endoplasmic reticulum > GET post-translational insertion system > receptor component GET1
Identifier: 23.3.2.3
Parent bin: Protein translocation > endoplasmic reticulum > GET post-translational insertion system
